RNA biosynthesis > RNA polymerase II-dependent transcription > RNA polymerase-II phosphorylation/dephosphorylation > group-I phosphatase
Erigeron canadensis, MapMan bin assignment (PLAZA 5.0)

Identifier: 15.3.2.2
Parent bin: RNA biosynthesis > RNA polymerase II-dependent transcription > RNA polymerase-II phosphorylation/dephosphorylation

Genes assigned to this bin (3):
- ECA236G0114
- ECA247G0839
- ECA247G2207
